A KEGG organism pathway
Organism: Mumia qirimensis (Prokaryotes > Bacteria > Actinomycetota > Mumia)
Projected from a reference pathway through KEGG orthologs, so not all of it need apply to this organism.
Only part of this genome's gene assignments is listed here.

[Interactions and regulation (reference wiring, genes placed by orthology)]
* mtrB activates mtrA by phosphorylation.
* mtrA induces expression of dnaA.

[Genes]
* narH (AB3M34_21020): nitrate reductase / nitrite oxidoreductase, beta subunit [K00371; EC 1.7.5.1, 1.7.99.-]
* narI (AB3M34_21010): nitrate reductase gamma subunit [K00374; EC 1.7.5.1, 1.7.99.-]
* cydB (AB3M34_14440): cytochrome bd ubiquinol oxidase subunit II [K00426; EC 7.1.1.7]
* AB3M34_02050: acetyl-CoA acetyltransferase [K00626; EC 2.3.1.9]
* AB3M34_03865: acetyl-CoA C-acyltransferase [K00626; EC 2.3.1.9]
* AB3M34_15745: acetyl-CoA C-acetyltransferase [K00626; EC 2.3.1.9]
* AB3M34_19240: alkaline phosphatase [K01113; EC 3.1.3.1]
* kdpA (AB3M34_21080): potassium-transporting ATPase potassium-binding subunit [K01546]
* kdpB (AB3M34_21085): potassium-transporting ATPase ATP-binding subunit [K01547; EC 7.2.2.6]
* kdpC (AB3M34_21090): potassium-transporting ATPase KdpC subunit [K01548]
* wecB (AB3M34_19540): UDP-N-acetylglucosamine 2-epimerase (non-hydrolysing) [K01791; EC 5.1.3.14]
* pstS (AB3M34_02950): phosphate transport system substrate-binding protein [K02040]
* dnaA (AB3M34_00005): chromosomal replication initiator protein [K02313]
* AB3M34_11905: hypothetical protein [K02651]
* uraH (AB3M34_19095): 5-hydroxyisourate hydrolase [K07127; EC 3.5.2.17]
* mtrB (AB3M34_17585): two-component system, OmpR family, sensor histidine kinase MtrB [K07654; EC 2.7.13.3]
* mtrA (AB3M34_17590): two-component system, OmpR family, response regulator MtrA [K07670]
* AB3M34_16755: DctP family TRAP transporter solute-binding subunit [K11688]
* AB3M34_01245: response regulator transcription factor [K18352]
* AB3M34_20605: low molecular weight protein-tyrosine-phosphatase [K25307; EC 3.1.3.48]

Name of this pathway: Two-component system - Mumia qirimensis
KEGG pathway mqr02020
Class: Environmental Information Processing > Signal transduction
